# CEP170P1
Organism: Homo sapiens
Evidence: text mining, prediction, high-throughput screens or automatic expansion of pathway diagrams; not curated as such by hand
Identifier: Q96L14
Protein name: Cep170-like protein

Text-mined or predicted regulation:
1. Transcription factors without a cited paper, each regulates transcription of CEP170P1: CTCF, FOXA1, MITF, TP53 [PAZAR, DoRothEA confidence D]